Starch and sucrose metabolism - Candidatus Fluviicola riflensis
KEGG pathway flu00500
Organism: Candidatus Fluviicola riflensis (Prokaryotes > Bacteria > Bacteroidota > Fluviicola)
Derived from the reference map by orthology, which does not show that the pathway is active here.
Class: Metabolism > Carbohydrate metabolism

[Reactions]
  ADP-glucose => Amylose. ADP-glucose + Amylose <=> ADP + Amylose (R02421, EC 2.4.1.21). Catalysed by starch synthase: CHH17_15035.
  D-Glucose => D-Glucose 6-phosphate. ATP + D-Glucose <=> ADP + D-Glucose 6-phosphate (R00299, EC 2.7.1.2). Catalysed by glucokinase: CHH17_06465.
  D-Glucose 6-phosphate <=> D-Fructose 6-phosphate (R00771, EC 5.3.1.9). Catalysed by glucose/mannose-6-phosphate isomerase: CHH17_18765.
  Cellobiose => D-Glucose. Cellobiose + H2O <=> 2 D-Glucose (R00306, EC 3.2.1.21). Catalysed by beta-glucosidase: CHH17_14715.
  Cellodextrin => Cellobiose + D-Glucose. Cellodextrin + (n-2) H2O <=> (n-2) D-Glucose + Cellobiose (R02887, EC 3.2.1.21). Catalysed by beta-glucosidase: CHH17_14715.
  beta-D-Glucoside => D-Glucose. beta-D-Glucoside + H2O <=> D-Glucose + ROH (R03527, EC 3.2.1.21). Catalysed by beta-glucosidase: CHH17_14715.
